Organism: Utricularia gibba
Source: MapMan bin assignment (PLAZA 5.0)

Proton-translocating (1):
unitig_0.g356

MapMan bin: Solute transport > primary active transport > P-type ATPase superfamily > P3 family
Identifier: 24.1.2.3
Parent bin: Solute transport > primary active transport > P-type ATPase superfamily
Child terms with annotated genes: Solute transport > primary active transport > P-type ATPase superfamily > P3 family > P3A-type proton-translocating ATPase (AHA) (1)
